Organism: Citrobacter rodentium ICC168. Proteins placed by automatic annotation (unreviewed entries).

Sub-pathway: phosphatidate from CDP-diacylglycerol
Step 1 of 1: CDP-diacylglycerol diphosphatase (EC 3.6.1.26). Genes: cdh (ROD_38321, D2TU70)
  a CDP-1,2-diacyl-sn-glycerol + H2O = a 1,2-diacyl-sn-glycero-3-phosphate + CMP + 2 H(+) [RHEA:15221]

Pathway: CDP-diacylglycerol degradation (phospholipid metabolism) in Citrobacter rodentium ICC168.
